Glyoxylate and dicarboxylate metabolism in Sporosarcina psychrophila DSM 6497
Subsystem of EMBL GEMs Sporosarcina psychrophila DSM 6497, a genome-scale metabolic model of Sporosarcina psychrophila DSM 6497. It holds 4 reactions and 5 genes.
The model file names no subsystems; reactions are grouped by the subsystem or pathway that their identifiers have in BiGG, VMH, KEGG or MetaCyc, so a group may be only a fragment of its pathway.

reaction | equation | compartment | EC | gene rule | PMID
GLXO1: Glyoxylate oxidase | Glyoxylate + H2O + Nicotinamide adenine dinucleotide -> 2 H+ + Nicotinamide adenine dinucleotide - reduced + Oxalate | cytosol | - | WP_067204639.1 or WP_067214061.1 | -
GLXO3r: Glyoxylate dehydrogenase | Glyoxylate + H2O + O2 -> H+ + Hydrogen peroxide + Oxalate | cytosol | 1.2.3.5 | WP_067209334.1 | -
GLYO1: Glycine oxidase | Glycine + H2O + O2 -> Glyoxylate + Hydrogen peroxide + Ammonium | cytosol | 1.4.3.19, 1.4.3.3 | WP_082786463.1 | -
SPT_syn: Serine-glyoxilate aminotransferase | Glyoxylate + L-Serine <-> Glycine + Hydroxypyruvate | cytosol | 2.6.1.45 | WP_067206941.1 | -